Organism: Miscanthus sinensis
Source: MapMan bin assignment (PLAZA 5.0)

Genes assigned to this bin (6):
Misin01G262500, Misin02G258800, Misin07G056300, Misin07G162600, Misin08G059800, Misin13G033800

MapMan bin: Lipid metabolism > glycerolipid biosynthesis > phosphatidylcholine > CTP:phosphorylcholine cytidylyltransferase
Identifier: 5.2.5.3
Parent bin: Lipid metabolism > glycerolipid biosynthesis > phosphatidylcholine
